Organism: Dioscorea rotundata
Source: DrotundataCyc enzyme list, placed on PMN pathways by enzyme name (computationally predicted pathway/genome database)

Steps:
1. H+ + 2 pyruvate => (S)-2-acetolactate + CO2 (EC 2.2.1.6)
   enzyme: acetolactate synthase, encoded by DRNTG_13232, DRNTG_19426, DRNTG_19428, DRNTG_17892, DRNTG_02078
2. (S)-2-acetolactate + NADPH + H+ => (2R)-2,3-dihydroxy-3-methylbutanoate + NADP+ (EC 1.1.1.86)
   enzyme: (2R)-2,3-dihydroxy-3-methylbutanoate:NADP+ oxidoreductase (isomerizing), encoded by DRNTG_17361
3. (2R)-2,3-dihydroxy-3-methylbutanoate => 3-methyl-2-oxobutanoate + H2O (EC 4.2.1.9)
   enzyme: 2,3-dihydroxy-isovalerate dehydratase, encoded by DRNTG_11264
4. L-glutamate + 3-methyl-2-oxobutanoate <=> L-valine + 2-oxoglutarate (EC 2.6.1.42)
   no enzyme is linked to this step in the database
5. acetyl-CoA + 3-methyl-2-oxobutanoate + H2O => (2S)-2-isopropylmalate + coenzyme A + H+ (EC 2.3.3.13)
   enzyme: 2-isopropylmalate synthase, encoded by DRNTG_20846, DRNTG_27261, DRNTG_08043, DRNTG_08154
6. (2S)-2-isopropylmalate <=> 2-isopropylmaleate + H2O (EC 4.2.1.33)
   enzyme: (2S)-2-isopropylmalate hydro-lyase (2-isopropylmaleate-forming), encoded by DRNTG_03350, DRNTG_03351, DRNTG_29869
7. 2-isopropylmaleate + H2O <=> (2R,3S)-3-isopropylmalate (EC 4.2.1.33)
   no enzyme is linked to this step in the database
8. (2R,3S)-3-isopropylmalate + NAD+ => (2S)-2-isopropyl-3-oxosuccinate + NADH + H+ (EC 1.1.1.85)
   enzyme: 3-isopropylmalate dehydrogenase, encoded by DRNTG_01008, DRNTG_05158
9. H+ + (2S)-2-isopropyl-3-oxosuccinate => 4-methyl-2-oxopentanoate + CO2 (spontaneous)
10. L-glutamate + 4-methyl-2-oxopentanoate <=> L-leucine + 2-oxoglutarate (EC 2.6.1.6, 2.6.1.42)
   enzyme: leucine transaminase, encoded by DRNTG_15877, DRNTG_26313, DRNTG_03871, DRNTG_06609, DRNTG_06610, DRNTG_28701
11. L-threonine => (Z)-2-aminobutenoate + H2O
   enzyme: threonine deaminase, encoded by DRNTG_12168
12. (Z)-2-aminobutenoate => 2-iminobutanoate (spontaneous)
13. 2-iminobutanoate + H2O => 2-oxobutanoate + ammonium (EC 3.5.99.10; spontaneous)
   follows step 11
14. H+ + pyruvate + 2-oxobutanoate => (S)-2-aceto-2-hydroxybutanoate + CO2 (EC 2.2.1.6)
   no enzyme is linked to this step in the database
   follows step 11
15. H+ + (S)-2-aceto-2-hydroxybutanoate + NADPH => (R)-2,3-dihydroxy-3-methylpentanoate + NADP+ (EC 1.1.1.86)
   no enzyme is linked to this step in the database
16. (R)-2,3-dihydroxy-3-methylpentanoate => (3S)-3-methyl-2-oxopentanoate + H2O (EC 4.2.1.9)
   no enzyme is linked to this step in the database
17. L-glutamate + (3S)-3-methyl-2-oxopentanoate => L-isoleucine + 2-oxoglutarate (EC 2.6.1.42)
   no enzyme is linked to this step in the database

Genes (23): DRNTG_13232, DRNTG_19426, DRNTG_19428, DRNTG_17892, DRNTG_02078, DRNTG_17361, DRNTG_11264, DRNTG_20846, DRNTG_27261, DRNTG_08043, DRNTG_08154, DRNTG_03350, DRNTG_03351, DRNTG_29869, DRNTG_01008, DRNTG_05158, DRNTG_15877, DRNTG_26313, DRNTG_03871, DRNTG_06609, DRNTG_06610, DRNTG_28701, DRNTG_12168

This is the pathway superpathway of branched chain amino acid biosynthesis

Identifier: BRANCHED-CHAIN-AA-SYN-PWY
Synonyms: superpathway of L-leucine, L-valine, and L-isoleucine biosynthesis
Pathway class: Proteinogenic Amino Acid Biosynthesis
Sub-pathways: L-valine biosynthesis; L-isoleucine biosynthesis I (from threonine); L-leucine biosynthesis
Linked pathways: L-threonine -> L-threonine biosynthesis
Evidence in the reference record: computational
